Phosphatidylglycerol biosynthesis in Sulfuriferula plumbiphila

Class: Phospholipid metabolism. Proteins placed by automatic annotation (unreviewed entries).

Sub-pathway: phosphatidylglycerol from CDP-diacylglycerol
Step 2 of 2: phosphatidylglycerophosphatase (EC 3.1.3.27). Genes: pgpA (TPL01_26820, A0A512LAN1)
  a 1,2-diacyl-sn-glycero-3-phospho-(1'-sn-glycero-3'-phosphate) + H2O = a 1,2-diacyl-sn-glycero-3-phospho-(1'-sn-glycerol) + phosphate [RHEA:33751]
